Organism: Streptomyces alboniger. Proteins placed by automatic annotation (unreviewed entries).

Sub-pathway: UDP from UMP (UMPK route)
Step 1 of 1: UMP kinase (EC 2.7.4.22). Genes: pyrH (CP975_25925, A0A5J6HJL0)
  UMP + ATP = UDP + ADP [RHEA:24400]

Sub-pathway: CTP from UDP
Step 2 of 2: CTP synthase (glutamine hydrolyzing) (EC 6.3.4.2). Genes: CP975_28385 (A0A5J6HTV0)
  UTP + L-glutamine + ATP + H2O = CTP + L-glutamate + ADP + phosphate + 2 H(+) [RHEA:26426]
Step 2 of 2: CTP synthase (glutamine hydrolyzing) (EC 6.3.4.2). Genes: pyrG (CP975_07365, A0A5J6HG11)
  UTP + L-glutamine + ATP + H2O = CTP + L-glutamate + ADP + phosphate + 2 H(+) [RHEA:26426]
  UTP + NH4(+) + ATP = CTP + ADP + phosphate + 2 H(+) [RHEA:16597]
  L-glutamine + H2O = L-glutamate + NH4(+) [RHEA:15889]

Pathway: CTP biosynthesis via de novo pathway (pyrimidine metabolism) in Streptomyces alboniger.
